KEGG_PROTEIN_ARGININE_N-METHYLTRANSFERASE_1
Populus trichocarpa, PlantGSEA

protein arginine N-methyltransferase 1

Genes (2):
- Potri.006G149400
- Potri.018G067200
